Carbohydrate-active enzymes of one genome, by CAZy family (locus or protein name [GenBank protein]).
Glycoside Hydrolases (GH) in 26 proteins; GlycosylTransferases (GT) in 36 proteins; Carbohydrate Esterases (CE) in 3 proteins; Carbohydrate-Binding Modules (CBM) in 5 proteins

GH3 (2): ACEOAC_15565 (NagZ) [XNW92683.1]; ACEOAC_01065 (BglX) [XNW94545.1]
GH8 (1): ACEOAC_19275 (BcsZ) [XNW93390.1]
GH13 (2): ACEOAC_12810 (TreZ) [XNW92168.1]; ACEOAC_12820 (TreY) [XNW92170.1]
GH15 (1): ACEOAC_24265 [XNW94333.1]
GH19 (1): ACEOAC_08990 [XNW96061.1]
GH23 (3): ACEOAC_16140 [XNW92795.1]; ACEOAC_03085 [XNW94929.1]; ACEOAC_06560 [XNW95594.1]
GH23+CBM50 (1): ACEOAC_07300 [XNW95735.1]
GH33 (1): ACEOAC_02035 [XNW94729.1]
GH42 (1): ACEOAC_24035 [XNW94288.1]
GH73 (1): ACEOAC_15080 (FlgJ) [XNW92601.1]
GH77 (1): ACEOAC_12815 (MalQ) [XNW92169.1]
GH102 (1): ACEOAC_04775 [XNW95253.1]
GH103 (1): ACEOAC_20825 (MltB) [XNW93683.1]
GH104 (1): ACEOAC_24480 [XNW96864.1]
GH186 (3): ACEOAC_01060 [XNW96860.1]; ACEOAC_07115 [XNW95699.1]; ACEOAC_04545 [XNW95210.1]
GHnc (3): ACEOAC_12830 [XNW92172.1]; ACEOAC_06500 [XNW95583.1]; ACEOAC_09935 [XNW96238.1]
GT2 (6): ACEOAC_15305 [XNW92641.1]; ACEOAC_21400 [XNW93789.1]; ACEOAC_07120 (MdoH) [XNW95700.1]; ACEOAC_14870 [XNW92560.1]; ACEOAC_19285 (BcsA) [XNW93392.1]; ACEOAC_22935 [XNW94075.1]
GT4 (8): ACEOAC_21380 [XNW93785.1]; ACEOAC_22920 [XNW94072.1]; ACEOAC_11255 [XNW96490.1]; ACEOAC_19480 [XNW93428.1]; ACEOAC_21410 [XNW93791.1]; ACEOAC_22915 [XNW94071.1]; ACEOAC_23005 [XNW94089.1]; ACEOAC_15215 [XNW92625.1]
GT4+GT4+GT4 (1): ACEOAC_23010 (fragment) [XNW94090.1]
GT5 (1): ACEOAC_12795 (GlgA) [XNW92165.1]
GT8 (1): ACEOAC_06635 [XNW95608.1]
GT9 (2): ACEOAC_06630 [XNW95607.1]; ACEOAC_22895 (WaaC) [XNW94067.1]
GT19 (1): ACEOAC_14350 (LpxB) [XNW92459.1]
GT20 (1): ACEOAC_24260 (OtsA) [XNW94332.1]
GT26 (1): ACEOAC_15300 [XNW92640.1]
GT28 (1): ACEOAC_23750 (MurG) [XNW94235.1]
GT30 (1): ACEOAC_22885 (WaaA) [XNW94066.1]
GT41 (1): ACEOAC_12690 [XNW92144.1]
GT51 (4): ACEOAC_03600 [XNW95030.1]; ACEOAC_23395 (MtgA) [XNW94166.1]; ACEOAC_10465 (PbpC) [XNW96340.1]; ACEOAC_18600 [XNW93260.1]
GT83 (1): ACEOAC_14855 [XNW92557.1]
GT104 (1): ACEOAC_09780 (EarP) [XNW96208.1]
GT119 (2): ACEOAC_23755 (FtsW) [XNW94236.1]; ACEOAC_01695 (RodA) [XNW94665.1]
GT121 (2): ACEOAC_06650 [XNW95610.1]; ACEOAC_06625 [XNW95606.1]
GTnc (1): ACEOAC_18255 [XNW93196.1]
CE4 (1): ACEOAC_03215 (PuuE) [XNW94955.1]
CE9 (1): ACEOAC_02235 (NagA) [XNW94766.1]
CE11 (1): ACEOAC_23715 (LpxC) [XNW94228.1]
CBM48+GH13 (2): ACEOAC_12800 (GlgB) [XNW92166.1]; ACEOAC_12805 (GlgX) [XNW92167.1]
CBM50 (2): ACEOAC_10350 [XNW96317.1]; ACEOAC_05210 [XNW95331.1]

The entry described above is Herbaspirillum frisingense CT11-119.